A KEGG organism pathway
Organism: Vibrio atlanticus (Prokaryotes > Bacteria > other Gammaproteobacteria > Vibrio)
Genes are placed on KEGG's reference pathway by orthology. The organism may not use every step.

Reaction sequence 1
1) Acetyl-CoA <=> Acetyl phosphate. Acetyl-CoA + Orthophosphate <=> CoA + Acetyl phosphate (R00230, EC 2.3.1.8). Catalysed by phosphate acetyltransferase: VS_0997.
2) Acetyl phosphate <=> Acetate. ATP + Acetate <=> ADP + Acetyl phosphate (R00315, EC 2.7.2.1). Catalysed by acetate kinase: VS_0998, VS_II1135.

Further reactions
* L-Glutamate => 2-Oxoglutarate. L-Glutamate + NAD+ + H2O <=> 2-Oxoglutarate + Ammonia + NADH + H+ (R00243, EC 1.4.1.2). Catalysed by glutamate dehydrogenase: VS_1421.
* Taurine => 5-L-Glutamyl-taurine. (5-L-Glutamyl)-peptide + Taurine <=> Peptide + 5-L-Glutamyl-taurine (R01687, EC 2.3.2.2). Catalysed by gamma-glutamyltranspeptidase / glutathione hydrolase: VS_3081.
* L-Alanine <=> Pyruvate. L-Alanine + NAD+ + H2O <=> Pyruvate + Ammonia + NADH + H+ (R00396, EC 1.4.1.1). Catalysed by alanine dehydrogenase: VS_2048.

The pathway described above: Taurine and hypotaurine metabolism - Vibrio atlanticus
KEGG pathway vsp00430
Class: Metabolism > Metabolism of other amino acids

Modules complete in this genome
* Phosphate acetyltransferase-acetate kinase pathway, acetyl-CoA => acetate (M00579)
